Cobalamin transport and metabolism - Sporosarcina sp. P33
KEGG pathway spor04980
Organism: Sporosarcina sp. P33 (Prokaryotes > Bacteria > Bacilli > Sporosarcina)
Projected from a reference pathway through KEGG orthologs, so not all of it need apply to this organism.
Class: Organismal Systems > Digestive system

Interactions and regulation (reference wiring, genes placed by orthology)
  Key: -> activation, -| inhibition, => induced expression, =| repressed expression, --- binding, -+- dissociation, ..> indirect effect, -/- lost interaction, ... state change.
  SporoP33_11320 [MMAB] -> Cob(II)alamin (binding/association)
  Cobamide coenzyme -> SporoP33_00460 [MUT]/SporoP33_00465 [MUT]
  Cobamide coenzyme --- SporoP33_00470 [MMAA]
  SporoP33_00470 [MMAA] --- SporoP33_00460 [MUT]/SporoP33_00465 [MUT]

Genes
  SporoP33_11320: cobalamin adenosyltransferase [K00798; EC 2.5.1.17]
  SporoP33_00470: ATPase/protein kinase [K07588; EC 3.6.5.-]
  SporoP33_00460: hypothetical protein [K01847; EC 5.4.99.2]
  SporoP33_00465: methylmalonyl-CoA mutase [K01847; EC 5.4.99.2]
  SporoP33_08065: methionine synthase [K00548; EC 2.1.1.13]
